Gut microbiome atlas model msp_1172: Pentose phosphate pathway
Organism: unclassified Christensenellaceae-Catabacteriaceae (metagenomic species pangenome msp_1172)
14 reactions.
The model file names no subsystems; reactions are grouped by the subsystem or pathway that their identifiers have in BiGG, VMH, KEGG or MetaCyc, so a group may be only a fragment of its pathway.

reaction | equation | compartment | EC | gene rule | PMID
rxn00772: ATP:D-ribose 5-phosphotransferase | ATP + D-Ribose → ADP + ribose-5-phosphate | cytosol | 2.7.1.15 | - | -
rxn00770: ATP:D-ribose-5-phosphate pyrophosphotransferase | ATP + ribose-5-phosphate → AMP + PRPP | cytosol | 2.7.6.1 | - | -
rxn00777: D-Ribose-5-phosphate ketol-isomerase | ribose-5-phosphate ⇌ D-Ribulose5-phosphate | cytosol | 5.3.1.6 | - | -
rxn01116: D-Ribulose-5-phosphate 3-epimerase | D-Ribulose5-phosphate ⇌ D-Xylulose5-phosphate | cytosol | 5.1.3.1 | - | -
rxn00778: D-Ribose 1,5-phosphomutase | Ribose 1-phosphate ⇌ ribose-5-phosphate | cytosol | 5.4.2.2, 5.4.2.7 | - | -
rxn01108: beta-D-Glucose:NAD+ 1-oxoreductase | NAD + beta-D-Glucose ⇌ NADH + H+ + Gluconolactone | cytosol | 1.1.1.47 | - | -
rxn01109: beta-D-Glucose:NADP+ 1-oxoreductase | NADP + beta-D-Glucose ⇌ NADPH + H+ + Gluconolactone | cytosol | 1.1.1.47 | - | -
rxn01275: ATP:D-Gluconate 6-phosphotransferase | ATP + GLCN → ADP + 6-Phospho-D-gluconate | cytosol | 2.7.1.12 | - | -
rxn01986: 2-Deoxy-D-ribose 1-phosphate 1,5-phosphomutase | deoxyribose-1-phosphate ⇌ deoxyribose-5-phosphate | cytosol | 5.4.2.7 | - | -
rxn00784: 2-Deoxy-D-ribose-5-phosphate acetaldehyde-lyase | deoxyribose-5-phosphate ⇌ Acetaldehyde + Glyceraldehyde3-phosphate | cytosol | 4.1.2.4 | - | -
rxn01200: Sedoheptulose-7-phosphate:D-glyceraldehyde-3-phosphate | Glyceraldehyde3-phosphate + Sedoheptulose7-phosphate → ribose-5-phosphate + D-Xylulose5-phosphate | cytosol | 2.2.1.1 | - | -
rxn01333: Sedoheptulose-7-phosphate:D-glyceraldehyde-3-phosphate | Glyceraldehyde3-phosphate + Sedoheptulose7-phosphate ⇌ D-fructose-6-phosphate + D-Erythrose4-phosphate | cytosol | 2.2.1.2 | - | -
rxn01987: Deoxyribokinase | ADP + deoxyribose-5-phosphate ⇌ ATP + Thyminose | cytosol | 2.7.1.15 | - | -
rxn08647: glycerate kinase | ATP + Glycerate → ADP + 2-Phospho-D-glycerate | cytosol | 2.7.1.31 | - | -